A KEGG organism pathway
Organism: Corynebacterium testudinoris (Prokaryotes > Bacteria > Actinomycetota > Corynebacterium)
The steps and any description are KEGG's general ones. This genome's genes are matched to them by orthology.

[Reactions]
- L-Glutamate => gamma-L-Glutamyl-L-cysteine. ATP + L-Glutamate + L-Cysteine <=> ADP + Orthophosphate + gamma-L-Glutamyl-L-cysteine (R00894, EC 6.3.2.2). Catalysed by glutamate---cysteine ligase / carboxylate-amine ligase: CTEST_11835.
- 5-Oxoproline => L-Glutamate. ATP + 5-Oxoproline + 2 H2O <=> ADP + Orthophosphate + L-Glutamate (R00251, EC 3.5.2.9). Catalysed by 5-oxoprolinase (ATP-hydrolysing) subunit A: CTEST_02510.
- Glutathione => Glutathione disulfide. Hydrogen peroxide + 2 Glutathione <=> Glutathione disulfide + 2 H2O (R00274, EC 1.11.1.9). Catalysed by glutathione peroxidase: CTEST_11270.
- Glutathione => Cys-Gly + L-Glutamate. Glutathione + H2O <=> Cys-Gly + L-Glutamate (R00494, EC 3.4.19.13). Catalysed by gamma-glutamyltranspeptidase / glutathione hydrolase: CTEST_05515.
- Cys-Gly => Glycine + L-Cysteine. Cys-Gly + H2O <=> L-Cysteine + Glycine (R00899, EC 3.4.11.1, 3.4.11.2). Catalysed by leucyl aminopeptidase: pepA (CTEST_09125); aminopeptidase N: pepN (CTEST_10365).
- Glutathione + L-Amino acid => (5-L-Glutamyl)-L-amino acid + Cys-Gly. Glutathione + L-Amino acid <=> Cys-Gly + (5-L-Glutamyl)-L-amino acid (R01262, EC 2.3.2.2). Catalysed by gamma-glutamyltranspeptidase / glutathione hydrolase: CTEST_05515.
- R-S-Glutathione => R-S-Cysteinylglycine + L-Glutamate. R-S-Glutathione + H2O <=> R-S-Cysteinylglycine + L-Glutamate (R03916, EC 2.3.2.2). Catalysed by gamma-glutamyltranspeptidase / glutathione hydrolase: CTEST_05515.
- R-S-Cysteinylglycine => S-Substituted L-cysteine + Glycine. R-S-Cysteinylglycine + H2O <=> S-Substituted L-cysteine + Glycine (R04951, EC 3.4.11.1, 3.4.11.2). Catalysed by leucyl aminopeptidase: pepA; aminopeptidase N: pepN.
- NADP+ => NADPH. Isocitrate + NADP+ <=> 2-Oxoglutarate + CO2 + NADPH + H+ (R00267, EC 1.1.1.42). Catalysed by isocitrate dehydrogenase: icd (CTEST_02655).
- NADP+ => NADPH. 6-Phospho-D-gluconate + NADP+ <=> D-Ribulose 5-phosphate + CO2 + NADPH + H+ (R01528, EC 1.1.1.44). Catalysed by 6-phosphogluconate dehydrogenase: CTEST_06435.
- NADP+ => NADPH. beta-D-Glucose 6-phosphate + NADP+ <=> D-Glucono-1,5-lactone 6-phosphate + NADPH + H+ (R02736, EC 1.1.1.363, 1.1.1.49). Catalysed by glucose-6-phosphate 1-dehydrogenase: zwf (CTEST_07065).

[Compounds on the reference map, across all species]
NADPH; NADP+; Acetyl-CoA; L-Glutamate; Glycine; Glutathione; Ascorbate; L-Ornithine; L-Cysteine; Glutathione disulfide; Putrescine; L-Amino acid; Spermidine; gamma-L-Glutamyl-L-cysteine; Spermine; RX; Cys-Gly; Cadaverine; 5-Oxoproline; Trypanothione; R-S-Glutathione; Trypanothione disulfide; Bis-gamma-glutamylcystine; (5-L-Glutamyl)-L-amino acid; Dehydroascorbate; S-Substituted L-cysteine; S-Substituted N-acetyl-L-cysteine; R-S-Cysteinylglycine; Glutathionylspermidine; Glutathionylspermine; Bis(glutathionyl)spermine; Bis(glutathionyl)spermine disulfide; Aminopropylcadaverine; Glutathionylaminopropylcadaverine; Homotrypanothione; Homotrypanothione disulfide; Tryparedoxin; Tryparedoxin disulfide

The pathway described above: Glutathione metabolism - Corynebacterium testudinoris
KEGG pathway cted00480
Class: Metabolism > Metabolism of other amino acids

[Related pathways]
- Arginine biosynthesis; Alanine, aspartate and glutamate metabolism; Cysteine and methionine metabolism; Taurine and hypotaurine metabolism; Cyanoamino acid metabolism
